Protoheme biosynthesis in Fictibacillus enclensis

Class: Porphyrin-containing compound metabolism. Proteins placed by automatic annotation (unreviewed entries).

Member: coproporphyrinogen III oxidase (coproporphyrin-forming) (EC 1.3.3.15). Genes: AS030_00650 (A0A0V8JAP9)
  coproporphyrinogen III + 3 O2 = coproporphyrin III + 3 H2O2 [RHEA:43436]
Member: coproporphyrin ferrochelatase (EC 4.99.1.9). Genes: cpfC (AS030_00645, A0A0V8JAB4)
  Fe-coproporphyrin III + 2 H(+) = coproporphyrin III + Fe(2+) [RHEA:49572]
